MapMan bin: Protein modification > phosphorylation > protein serine/threonine phosphatase superfamily > PPP Fe-Zn-dependent phosphatase families > PP5-class phosphatase
Species: Salvia bowleyana
Database: MapMan bin assignment (PLAZA 5.0)
Identifier: 18.4.25.1.4
Parent bin: Protein modification > phosphorylation > protein serine/threonine phosphatase superfamily > PPP Fe-Zn-dependent phosphatase families

Genes assigned to this bin (1):
- SalBow7G3865
